# RNA processing > RNA modification > N6-threonylcarbamoylation > KEOPS/EKC threonylcarbamoyl-AMP synthase complex > component BUD32

Organism: Lonicera japonica
Source: MapMan bin assignment (PLAZA 5.0)

Genes assigned to this bin (2):
- Lj3A581T22
- Lj1A49T61

Identifier: 16.5.2.2.2
Parent bin: RNA processing > RNA modification > N6-threonylcarbamoylation > KEOPS/EKC threonylcarbamoyl-AMP synthase complex
